MapMan bin: RNA processing > pre-RNA splicing > spliceosome-associated non-snRNP factor activities > splicing factor (RSZ32/33)
Species: Lotus japonicus
Database: MapMan bin assignment (MapMan store resource 543)
Identifier: 16.1.4.6
Parent bin: RNA processing > pre-RNA splicing > spliceosome-associated non-snRNP factor activities

Genes assigned to this bin (1):
- lotjagi1g1v0695900
